Purine metabolism - Arcobacter iocasae
KEGG pathway aie00230
Organism: Arcobacter iocasae (Prokaryotes > Bacteria > Campylobacterota > Arcobacter)
Genes are placed on KEGG's reference pathway by orthology. The organism may not use every step.
Only part of this genome's gene assignments is listed here.
Class: Metabolism > Nucleotide metabolism

[Guanine ribonucleotide biosynthesis, IMP => GDP,GTP (module M00050, complete in this genome)]
1. IMP => Xanthosine 5'-phosphate. IMP + NAD+ + H2O <=> Xanthosine 5'-phosphate + NADH + H+ (R01130, EC 1.1.1.205). Catalysed by IMP dehydrogenase: guaB (LXN10_13390).
2. Xanthosine 5'-phosphate => GMP. ATP + Xanthosine 5'-phosphate + Ammonia <=> AMP + Diphosphate + GMP (R01230, EC 6.3.5.2). Catalysed by GMP synthase (glutamine-hydrolysing): guaA (LXN10_00860). Alternatively: ATP + Xanthosine 5'-phosphate + L-Glutamine + H2O <=> AMP + Diphosphate + GMP + L-Glutamate (R01231, EC 6.3.5.2). Catalysed by GMP synthase (glutamine-hydrolysing): guaA.
3. GMP <=> GDP. ATP + GMP <=> ADP + GDP (R00332, EC 2.7.4.8). Catalysed by guanylate kinase: gmk (LXN10_10515).
4. GDP <=> GTP. ATP + GDP <=> ADP + GTP (R00330, EC 2.7.4.6). Catalysed by nucleoside-diphosphate kinase: ndk (LXN10_04670).

[Adenine ribonucleotide biosynthesis, IMP => ADP,ATP (module M00049, complete in this genome)]
1. IMP => N6-(1,2-Dicarboxyethyl)-AMP. Reaction R01135.
2. N6-(1,2-Dicarboxyethyl)-AMP => AMP. N6-(1,2-Dicarboxyethyl)-AMP <=> Fumarate + AMP (R01083, EC 4.3.2.2). Catalysed by adenylosuccinate lyase: purB (LXN10_07100).
3. AMP <=> ADP. Reaction R00127 or R00333.
4. ADP <=> ATP. ATP + NDP <=> ADP + Nucleoside triphosphate (R00331, EC 2.7.4.6). Catalysed by nucleoside-diphosphate kinase: ndk.

[De novo purine biosynthesis, PRPP + glutamine => IMP (module M00048, partly present)]
1. 5-Phospho-alpha-D-ribose 1-diphosphate + L-Glutamine => 5-Phosphoribosylamine. 5-Phosphoribosylamine + Diphosphate + L-Glutamate <=> L-Glutamine + 5-Phospho-alpha-D-ribose 1-diphosphate + H2O (R01072, EC 2.4.2.14). Catalysed by amidophosphoribosyltransferase: purF (LXN10_08830).
2. 5-Phosphoribosylamine => 5'-Phosphoribosylglycinamide. ATP + 5-Phosphoribosylamine + Glycine <=> ADP + Orthophosphate + 5'-Phosphoribosylglycinamide (R04144, EC 6.3.4.13). Catalysed by phosphoribosylamine---glycine ligase: purD (LXN10_15155).
3. 5'-Phosphoribosylglycinamide => 5'-Phosphoribosyl-N-formylglycinamide. 10-Formyltetrahydrofolate + 5'-Phosphoribosylglycinamide <=> Tetrahydrofolate + 5'-Phosphoribosyl-N-formylglycinamide (R04325, EC 2.1.2.2). Catalysed by phosphoribosylglycinamide formyltransferase 1: purN (LXN10_06690). Alternatively: Formate + ATP + 5'-Phosphoribosylglycinamide <=> ADP + Orthophosphate + 5'-Phosphoribosyl-N-formylglycinamide (R06974, EC 6.3.1.21). Catalysed by phosphoribosylglycinamide formyltransferase 2: purT (LXN10_07730).
4. 5'-Phosphoribosyl-N-formylglycinamide => 2-(Formamido)-N1-(5'-phosphoribosyl)acetamidine. ATP + 5'-Phosphoribosyl-N-formylglycinamide + L-Glutamine + H2O <=> ADP + Orthophosphate + 2-(Formamido)-N1-(5'-phosphoribosyl)acetamidine + L-Glutamate (R04463, EC 6.3.5.3). Catalysed by phosphoribosylformylglycinamidine synthase subunit PurS: purS (LXN10_08595); phosphoribosylformylglycinamidine synthase subunit PurQ / glutaminase: purQ (LXN10_08600); phosphoribosylformylglycinamidine synthase subunit PurL: purL (LXN10_02755).
5. 2-(Formamido)-N1-(5'-phosphoribosyl)acetamidine => Aminoimidazole ribotide. ATP + 2-(Formamido)-N1-(5'-phosphoribosyl)acetamidine <=> ADP + Orthophosphate + Aminoimidazole ribotide (R04208, EC 6.3.3.1). Catalysed by phosphoribosylformylglycinamidine cyclo-ligase: purM (LXN10_07755).
6. Aminoimidazole ribotide => 5-Carboxyamino-1-(5-phospho-D-ribosyl)imidazole. Reaction R07404.
7. 5-Carboxyamino-1-(5-phospho-D-ribosyl)imidazole <=> 1-(5-Phospho-D-ribosyl)-5-amino-4-imidazolecarboxylate (R07405, EC 5.4.99.18). Catalysed by 5-(carboxyamino)imidazole ribonucleotide mutase: purE (LXN10_03255).
8. 1-(5-Phospho-D-ribosyl)-5-amino-4-imidazolecarboxylate <=> 1-(5'-Phosphoribosyl)-5-amino-4-(N-succinocarboxamide)-imidazole. Reaction R04591.
9. 1-(5'-Phosphoribosyl)-5-amino-4-(N-succinocarboxamide)-imidazole <=> 1-(5'-Phosphoribosyl)-5-amino-4-imidazolecarboxamide. 1-(5'-Phosphoribosyl)-5-amino-4-(N-succinocarboxamide)-imidazole <=> Fumarate + 1-(5'-Phosphoribosyl)-5-amino-4-imidazolecarboxamide (R04559, EC 4.3.2.2). Catalysed by adenylosuccinate lyase: purB.
10. 1-(5'-Phosphoribosyl)-5-amino-4-imidazolecarboxamide => 1-(5'-Phosphoribosyl)-5-formamido-4-imidazolecarboxamide. 10-Formyltetrahydrofolate + 1-(5'-Phosphoribosyl)-5-amino-4-imidazolecarboxamide <=> Tetrahydrofolate + 1-(5'-Phosphoribosyl)-5-formamido-4-imidazolecarboxamide (R04560, EC 2.1.2.3). Catalysed by phosphoribosylaminoimidazolecarboxamide formyltransferase / IMP cyclohydrolase: purH (LXN10_02735).
11. 1-(5'-Phosphoribosyl)-5-formamido-4-imidazolecarboxamide <=> IMP. IMP + H2O <=> 1-(5'-Phosphoribosyl)-5-formamido-4-imidazolecarboxamide (R01127, EC 3.5.4.10). Catalysed by phosphoribosylaminoimidazolecarboxamide formyltransferase / IMP cyclohydrolase: purH.

[Further reactions]
IMP => Inosine. IMP + H2O <=> Inosine + Orthophosphate (R01126, EC 3.1.3.5). Catalysed by 5'/3'-nucleotidase: surE (LXN10_06150).
AMP => Adenosine. AMP + H2O <=> Adenosine + Orthophosphate (R00183, EC 3.1.3.5). Catalysed by 5'/3'-nucleotidase: surE.
(S)-Allantoin <=> Allantoate. (S)-Allantoin + H2O <=> Allantoate (R02425, EC 3.5.2.5). Catalysed by allantoinase: puuE (LXN10_11735).
Allantoate <=> Urea. Allantoate + H2O <=> (S)-Ureidoglycolate + Urea (R02422, EC 3.5.3.4). Catalysed by allantoicase: alc (LXN10_11740).
GMP => Guanosine. GMP + H2O <=> Guanosine + Orthophosphate (R01227, EC 3.1.3.5). Catalysed by 5'/3'-nucleotidase: surE.
dADP <=> dATP. ATP + dADP <=> ADP + dATP (R01137, EC 2.7.4.6). Catalysed by nucleoside-diphosphate kinase: ndk.
dAMP <=> Deoxyadenosine. dAMP + H2O <=> Deoxyadenosine + Orthophosphate (R02088, EC 3.1.3.5). Catalysed by 5'/3'-nucleotidase: surE.
Xanthosine 5'-phosphate => Xanthosine. Xanthosine 5'-phosphate + H2O <=> Xanthosine + Orthophosphate (R02719, EC 3.1.3.5). Catalysed by 5'/3'-nucleotidase: surE.
(S)-Ureidoglycolate <=> Urea + Glyoxylate. (S)-Ureidoglycolate <=> Glyoxylate + Urea (R00776, EC 4.3.2.3). Catalysed by ureidoglycolate lyase: LXN10_11745.
Urea => HCO3- + Ammonia. Urea + 2 H2O <=> HCO3- + 2 Ammonia (R13420, EC 3.5.1.5). Catalysed by urease subunit alpha: ureC (LXN10_11755); urease subunit gamma/beta: LXN10_11750.
dGDP <=> dGTP. ATP + dGDP <=> ADP + dGTP (R01857, EC 2.7.4.6). Catalysed by nucleoside-diphosphate kinase: ndk.
dGTP => dGMP. dGTP + H2O <=> dGMP + Diphosphate (R01855, EC 3.6.1.-). Catalysed by XTP/dITP diphosphohydrolase: rdgB (LXN10_10685).
dGMP <=> Deoxyguanosine. dGMP + H2O <=> Deoxyguanosine + Orthophosphate (R01968, EC 3.1.3.5). Catalysed by 5'/3'-nucleotidase: surE.
dGMP <=> dGDP. ATP + dGMP <=> ADP + dGDP (R02090, EC 2.7.4.8). Catalysed by guanylate kinase: gmk.
N6-Succino-2-amino-2'-deoxyadenylate => dZMP. N6-Succino-2-amino-2'-deoxyadenylate <=> dZMP + Fumarate (R12851, EC 4.3.2.2). Catalysed by adenylosuccinate lyase: purB.
dZMP => dZDP. dZMP + ATP <=> dZDP + ADP (R12852, EC 2.7.4.8). Catalysed by guanylate kinase: gmk.
dZDP => dZTP. dZDP + ATP <=> dZTP + ADP (R12853, EC 2.7.4.6). Catalysed by nucleoside-diphosphate kinase: ndk.
dGTP => Deoxyguanosine. dGTP + H2O <=> Deoxyguanosine + Triphosphate (R01856, EC 3.1.5.1). Catalysed by dGTPase: LXN10_11860.
IDP <=> ITP. ATP + IDP <=> ADP + ITP (R00722, EC 2.7.4.6). Catalysed by nucleoside-diphosphate kinase: ndk.
ITP => IMP. ITP + H2O <=> IMP + Diphosphate (R00720, EC 3.6.1.66). Catalysed by XTP/dITP diphosphohydrolase: rdgB.
alpha-D-Ribose 1-phosphate <=> D-Ribose 5-phosphate (R01057, EC 5.4.2.2). Catalysed by phosphoglucomutase: pgm (LXN10_07705).
XTP => Xanthosine 5'-phosphate. XTP + H2O <=> Xanthosine 5'-phosphate + Diphosphate (R02720, EC 3.6.1.66). Catalysed by XTP/dITP diphosphohydrolase: rdgB.
dIDP <=> dITP. ATP + dIDP <=> ADP + dITP (R03530, EC 2.7.4.6). Catalysed by nucleoside-diphosphate kinase: ndk.
dITP => 2'-Deoxyinosine 5'-phosphate. dITP + H2O <=> 2'-Deoxyinosine 5'-phosphate + Diphosphate (R03531, EC 3.6.1.66). Catalysed by XTP/dITP diphosphohydrolase: rdgB.
3'-AMP => Adenosine. 3'-AMP + H2O <=> Adenosine + Orthophosphate (R01562, EC 3.1.3.6). Catalysed by 5'/3'-nucleotidase: surE.
Guanosine 3'-phosphate => Guanosine. Guanosine 3'-phosphate + H2O <=> Guanosine + Orthophosphate (R02148, EC 3.1.3.6). Catalysed by 5'/3'-nucleotidase: surE.
Sulfate => Adenylyl sulfate. ATP + Sulfate <=> Diphosphate + Adenylyl sulfate (R00529, EC 2.7.7.4). Catalysed by sulfate adenylyltransferase subunit 1: cysN (LXN10_06450); sulfate adenylyltransferase subunit 2: cysD (LXN10_06445).

[Modules complete in this genome]
Adenine ribonucleotide biosynthesis, IMP => ADP,ATP (M00049)
Guanine ribonucleotide biosynthesis, IMP => GDP,GTP (M00050)
